Chlorella Ohadii GEM (fayazsoleymani/c_ohadii_GEM): superpathway of glucose and xylose degradation
Organism: Chlorella ohadii
6 reactions and 8 genes.
The model file names no subsystems; reactions are grouped by the subsystem or pathway that their identifiers have in BiGG, VMH, KEGG or MetaCyc, so a group may be only a fragment of its pathway.

1. deoxyadenosine deaminase (ADDALT-RXN), EC 3.5.4.4
   H2O [cytoplasm] + H+ [cytoplasm] + 2'-deoxyadenosine [cytoplasm] + 5.45536e-05 prot_KAI7840714.1 [0] => ammonium [cytoplasm] + 2'-deoxyinosine [cytoplasm]
   Genes: KAI7843495.1

2. UDP reductase (UDPREDUCT-RXN), EC 1.17.4.1
   Red-Thioredoxin + UDP => dUDP + Ox-Thioredoxin + H2O  (cytoplasm)
   Genes: KAI7841796.1 or KAI7846233.1 or KAI7846232.1 or KAI7836306.1

3. nonspecific dipeptidase (3.4.13.18-RXN), EC 3.4.13.18
   DIPEPTIDES + H2O => 2 Amino-Acids-20  (cytoplasm)
   Genes: KAI7839648.1

4. glycerol-3-phosphate dehydrogenase_mitochondrion (GLYC3PDEHYDROGBIOSYN-RXN), EC 1.1.1.94
   H+ + NADH-P-OR-NOP + glycerone phosphate => NAD-P-OR-NOP + sn-glycerol 3-phosphate  (mitochondrion)
   Genes: KAI7838019.1 or KAI7837256.1

5. tRXN_HISTIDINOL_ch_mi
   histidinol [chloroplast] => histidinol [mitochondrion]

6. tRXN_MG+2_ex_cy
   Mg2+ [extracellular] => Mg2+ [cytoplasm]